Organism: Weissella bombi. Proteins placed by automatic annotation (unreviewed entries).

Sub-pathway: XMP from xanthine
Step 1 of 1: xanthine phosphoribosyltransferase (EC 2.4.2.22). Genes: xpt (GA0061074_11727, A0A1C4BYE5)
  XMP + diphosphate = xanthine + 5-phospho-alpha-D-ribose 1-diphosphate [RHEA:10800]

Pathway: XMP biosynthesis via salvage pathway (purine metabolism) in Weissella bombi.
